MapMan bin: Enzyme classification > EC_6 ligases > EC_6 > 3 ligase forming carbon-nitrogen bond
Species: Galdieria sulphuraria
Database: MapMan bin assignment (Mercator4 X4, Ensembl Plants 39)
Identifier: 50.6.3
Parent bin: Enzyme classification > EC_6 ligases

Genes assigned to this bin (1):
- Gasu_32650 (folylpolyglutamate synthase)
